Pathway: Methane metabolism - Roseateles amylovorans
KEGG pathway roi00680
Organism: Roseateles amylovorans (Prokaryotes > Bacteria > Betaproteobacteria > Roseateles)
The steps and any description are KEGG's general ones. This genome's genes are matched to them by orthology.
Only part of this genome's gene assignments is listed here.
Class: Metabolism > Energy metabolism

Serine biosynthesis, glycerate-3P => serine (module M00020, complete in this genome)
(1) 3-Phospho-D-glycerate => 3-Phosphonooxypyruvate. 3-Phospho-D-glycerate + NAD+ <=> 3-Phosphonooxypyruvate + NADH + H+ (R01513, EC 1.1.1.95). Catalysed by D-3-phosphoglycerate dehydrogenase / 2-oxoglutarate reductase: N4261_17760.
(2) 3-Phosphonooxypyruvate => O-Phospho-L-serine. O-Phospho-L-serine + 2-Oxoglutarate <=> 3-Phosphonooxypyruvate + L-Glutamate (R04173, EC 2.6.1.52). Catalysed by phosphoserine aminotransferase: serC (N4261_16640).
(3) O-Phospho-L-serine => L-Serine. O-Phospho-L-serine + H2O <=> L-Serine + Orthophosphate (R00582, EC 3.1.3.3). Catalysed by phosphoserine phosphatase: serB (N4261_08810).

Formaldehyde assimilation, serine pathway (module M00346, partly present)
(1) Glycine => L-Serine. 5,10-Methylenetetrahydrofolate + Glycine + H2O <=> Tetrahydrofolate + L-Serine (R00945, EC 2.1.2.1). Catalysed by glycine hydroxymethyltransferase: N4261_10715.
(2) L-Serine => Hydroxypyruvate. Reaction R00588.
(3) Hydroxypyruvate => D-Glycerate. Reaction R01388.
(4) D-Glycerate => 2-Phospho-D-glycerate. D-Glycerate + ATP <=> 2-Phospho-D-glycerate + ADP (R08572, EC 2.7.1.165). Catalysed by glycerate 2-kinase: N4261_21405.
(5) 2-Phospho-D-glycerate <=> Phosphoenolpyruvate. 2-Phospho-D-glycerate <=> Phosphoenolpyruvate + H2O (R00658, EC 4.2.1.11). Catalysed by enolase 1/2/3: eno (N4261_11105).
(6) Phosphoenolpyruvate => Oxaloacetate. Orthophosphate + Oxaloacetate <=> H2O + Phosphoenolpyruvate + CO2 (R00345, EC 4.1.1.31). Catalysed by phosphoenolpyruvate carboxylase: ppc (N4261_18400).
(7) Oxaloacetate => (S)-Malate. (S)-Malate + NAD+ <=> Oxaloacetate + NADH + H+ (R00342, EC 1.1.1.37). Catalysed by malate dehydrogenase: N4261_10075.
(8) (S)-Malate => L-Malyl-CoA. Reaction R01256.
(9) L-Malyl-CoA => Glyoxylate. Reaction R00473.
(10) Glyoxylate => Glycine. Reaction R00588.

Formaldehyde assimilation, xylulose monophosphate pathway (module M00344, partly present)
(1) Formaldehyde => Glycerone. Reaction R01440.
(2) Glycerone => Glycerone phosphate. Reaction R01011.
(3) Glycerone phosphate <=> D-Fructose 1,6-bisphosphate. D-Fructose 1,6-bisphosphate <=> Glycerone phosphate + D-Glyceraldehyde 3-phosphate (R01068, EC 4.1.2.13). Catalysed by fructose-bisphosphate aldolase, class I: N4261_13455; fructose-bisphosphate aldolase, class II: fba (N4261_03355).
(4) D-Fructose 1,6-bisphosphate => D-Fructose 6-phosphate. D-Fructose 1,6-bisphosphate + H2O <=> D-Fructose 6-phosphate + Orthophosphate (R00762, EC 3.1.3.11). Catalysed by fructose-1,6-bisphosphatase I: N4261_06800.

Further reactions
- Acetate <=> Acetyl phosphate. ATP + Acetate <=> ADP + Acetyl phosphate (R00315, EC 2.7.2.1). Catalysed by acetate kinase: N4261_00750.
- Acetyl phosphate <=> Acetyl-CoA. Acetyl-CoA + Orthophosphate <=> CoA + Acetyl phosphate (R00230, EC 2.3.1.8). Catalysed by phosphate acetyltransferase: N4261_00755.
- Acetate <=> Acetyl-CoA. ATP + Acetate + CoA <=> AMP + Diphosphate + Acetyl-CoA (R00235, EC 6.2.1.1). Catalysed by acetyl-CoA synthetase: N4261_06895, acs (N4261_09695).
- (2R)-3-Sulfolactate => 3-Sulfopyruvate. (2R)-3-Sulfolactate + NAD+ <=> 3-Sulfopyruvate + NADH + H+ (R07136, EC 1.1.1.37). Catalysed by malate dehydrogenase: N4261_10075.
- L-Serine => 5,10-Methylenetetrahydromethanopterin. L-Serine + 5,6,7,8-Tetrahydromethanopterin <=> 5,10-Methylenetetrahydromethanopterin + Glycine + H2O (R09099, EC 2.1.2.1). Catalysed by glycine hydroxymethyltransferase: N4261_10715.
- 2-Phospho-D-glycerate <=> 3-Phospho-D-glycerate (R01518, EC 5.4.2.11). Catalysed by 2,3-bisphosphoglycerate-dependent phosphoglycerate mutase: gpmA (N4261_22315); 2,3-bisphosphoglycerate-dependent phosphoglycerate mutase: N4261_24445.
- Formate => CO2. Formate + NAD+ <=> H+ + CO2 + NADH (R00519, EC 1.17.1.9). Catalysed by formate dehydrogenase major subunit: fdnG (N4261_08490); formate dehydrogenase iron-sulfur subunit: fdxH (N4261_08495).
- Pyruvate => Phosphoenolpyruvate. ATP + Pyruvate + H2O <=> AMP + Phosphoenolpyruvate + Orthophosphate (R00199, EC 2.7.9.2). Catalysed by pyruvate, water dikinase: ppsA (N4261_18695).
- S-(Hydroxymethyl)glutathione => S-Formylglutathione. S-(Hydroxymethyl)glutathione + NAD+ <=> S-Formylglutathione + NADH + H+ (R06983, EC 1.1.1.284). Catalysed by S-(hydroxymethyl)glutathione dehydrogenase / alcohol dehydrogenase: N4261_13240.
- S-Formylglutathione => Formate. S-Formylglutathione + H2O <=> Formate + Glutathione (R00527, EC 3.1.2.12). Catalysed by S-formylglutathione hydrolase: fghA (N4261_02330).

Modules complete in this genome
- Serine biosynthesis, glycerate-3P => serine (M00020)
